Organism: Sphingorhabdus pulchriflava. Proteins placed by automatic annotation (unreviewed entries).

Sub-pathway: L-serine from 3-phospho-D-glycerate
Step 1 of 3: phosphoglycerate dehydrogenase (EC 1.1.1.95); 2-oxoglutarate reductase (EC 1.1.1.399). Genes: DXH95_08010 (A0A371BI74)
  (2R)-3-phosphoglycerate + NAD(+) = 3-phosphooxypyruvate + NADH + H(+) [RHEA:12641]
  (R)-2-hydroxyglutarate + NAD(+) = 2-oxoglutarate + NADH + H(+) [RHEA:49612]
Step 2 of 3: phosphoserine transaminase (EC 2.6.1.52). Genes: DXH95_08015 (A0A371BI86)
  O-phospho-L-serine + 2-oxoglutarate = 3-phosphooxypyruvate + L-glutamate [RHEA:14329]
Step 3 of 3: phosphoserine phosphatase (EC 3.1.3.3). Genes: serB (DXH95_06830, A0A371BHQ0)
  O-phospho-D-serine + H2O = D-serine + phosphate [RHEA:24873]
  O-phospho-L-serine + H2O = L-serine + phosphate [RHEA:21208]

Pathway: L-serine biosynthesis (amino-acid biosynthesis) in Sphingorhabdus pulchriflava.
